# Cell division > DNA replication > preinitiation > origin recognition complex

Organism: Lotus japonicus
Source: MapMan bin assignment (MapMan store resource 543)

Cell division > DNA replication > preinitiation > origin recognition complex > component ORC1 (1):
- lotjagi3g1v0287800

Cell division > DNA replication > preinitiation > origin recognition complex > component ORC2 (1):
- lotjagi5g1v0026500

Cell division > DNA replication > preinitiation > origin recognition complex > component ORC3 (1):
- lotjagi3g1v0543700

Cell division > DNA replication > preinitiation > origin recognition complex > component ORC4 (1):
lotjagi5g1v0333300

Cell division > DNA replication > preinitiation > origin recognition complex > component ORC5 (1):
lotjagi1g1v0477400

Cell division > DNA replication > preinitiation > origin recognition complex > component ORC6 (1):
lotjagi2g1v0304700

Identifier: 13.1.1.1
Parent bin: Cell division > DNA replication > preinitiation
Child terms with annotated genes: Cell division > DNA replication > preinitiation > origin recognition complex > component ORC1 (1); Cell division > DNA replication > preinitiation > origin recognition complex > component ORC2 (1); Cell division > DNA replication > preinitiation > origin recognition complex > component ORC3 (1); Cell division > DNA replication > preinitiation > origin recognition complex > component ORC4 (1); Cell division > DNA replication > preinitiation > origin recognition complex > component ORC5 (1); Cell division > DNA replication > preinitiation > origin recognition complex > component ORC6 (1)
